Pathway: Carbon fixation in photosynthetic organisms - Shinella oryzae
KEGG pathway soj00710
Organism: Shinella oryzae (Prokaryotes > Bacteria > Alphaproteobacteria > Shinella)
Genes are placed on KEGG's reference pathway by orthology. The organism may not use every step.
Only part of this genome's gene assignments is listed here.
Class: Metabolism > Energy metabolism

Reductive pentose phosphate cycle (Calvin cycle) (module M00165, partly present):
1) CO2 + D-Ribulose 1,5-bisphosphate => 3-Phospho-D-glycerate. Reaction R00024.
2) 3-Phospho-D-glycerate => 3-Phospho-D-glyceroyl phosphate. ATP + 3-Phospho-D-glycerate <=> ADP + 3-Phospho-D-glyceroyl phosphate (R01512, EC 2.7.2.3). Catalysed by phosphoglycerate kinase: K6301_11645.
3) 3-Phospho-D-glyceroyl phosphate => D-Glyceraldehyde 3-phosphate. D-Glyceraldehyde 3-phosphate + Orthophosphate + NAD+ <=> 3-Phospho-D-glyceroyl phosphate + NADH + H+ (R01061, EC 1.2.1.12). Catalysed by glyceraldehyde 3-phosphate dehydrogenase (phosphorylating): gap (K6301_11635).
4) D-Glyceraldehyde 3-phosphate <=> Glycerone phosphate (R01015, EC 5.3.1.1). Catalysed by triosephosphate isomerase (TIM): K6301_19425.
5) D-Glyceraldehyde 3-phosphate + Glycerone phosphate => D-Fructose 1,6-bisphosphate. D-Fructose 1,6-bisphosphate <=> Glycerone phosphate + D-Glyceraldehyde 3-phosphate (R01068, EC 4.1.2.13). Catalysed by fructose-bisphosphate aldolase, class II: K6301_17670.
6) D-Fructose 1,6-bisphosphate => D-Fructose 6-phosphate. Reaction R00762.
7) D-Fructose 6-phosphate + D-Glyceraldehyde 3-phosphate <=> D-Erythrose 4-phosphate + D-Xylulose 5-phosphate (R01067, EC 2.2.1.1). Catalysed by transketolase: K6301_23700.
8) D-Erythrose 4-phosphate + Glycerone phosphate => Sedoheptulose 1,7-bisphosphate. Sedoheptulose 1,7-bisphosphate <=> Glycerone phosphate + D-Erythrose 4-phosphate (R01829, EC 4.1.2.13). Catalysed by fructose-bisphosphate aldolase, class II: K6301_17670.
9) From the product of step 7: D-Erythrose 4-phosphate + D-Fructose 6-phosphate => Sedoheptulose 7-phosphate + D-Glyceraldehyde 3-phosphate. Reaction R08575.
10) From the product of step 8: Sedoheptulose 1,7-bisphosphate => Sedoheptulose 7-phosphate. Reaction R01845.
11) Sedoheptulose 7-phosphate + D-Glyceraldehyde 3-phosphate <=> D-Ribose 5-phosphate + D-Xylulose 5-phosphate (R01641, EC 2.2.1.1). Catalysed by transketolase: K6301_23700.
12) D-Ribose 5-phosphate <=> D-Ribulose 5-phosphate (R01056, EC 5.3.1.6). Catalysed by ribose 5-phosphate isomerase A: rpiA (K6301_08070).
13) From the product of step 11: D-Xylulose 5-phosphate => D-Ribulose 5-phosphate. D-Ribulose 5-phosphate <=> D-Xylulose 5-phosphate (R01529, EC 5.1.3.1). Catalysed by ribulose-phosphate 3-epimerase: K6301_17105.
14) D-Ribulose 5-phosphate => D-Ribulose 1,5-bisphosphate. Reaction R01523.

Further reactions:
- Oxaloacetate => (S)-Malate. (S)-Malate + NAD+ <=> Oxaloacetate + NADH + H+ (R00342, EC 1.1.1.37). Catalysed by malate dehydrogenase: mdh (K6301_13650).
- Pyruvate => Phosphoenolpyruvate. ATP + Pyruvate + Orthophosphate <=> AMP + Phosphoenolpyruvate + Diphosphate (R00206, EC 2.7.9.1). Catalysed by pyruvate, orthophosphate dikinase: ppdK (K6301_03010).

Modules complete in this genome:
- CAM (Crassulacean acid metabolism), light (M00169)
